L-lysine biosynthesis via DAP pathway in Flavobacterium piscinae

Class: Amino-acid biosynthesis. Proteins placed by automatic annotation (unreviewed entries).

Sub-pathway: (S)-tetrahydrodipicolinate from L-aspartate
Step 1 of 4: aspartate kinase (EC 2.7.2.4). Genes: EQG68_04380 (A0A4Q1KTT9)
  L-aspartate + ATP = 4-phospho-L-aspartate + ADP [RHEA:23776]
Step 1 of 4: aspartate kinase (EC 2.7.2.4); homoserine dehydrogenase (EC 1.1.1.3). Genes: EQG68_10105 (A0A4Q1KP65)
  L-aspartate + ATP = 4-phospho-L-aspartate + ADP [RHEA:23776]
  L-homoserine + NADP(+) = L-aspartate 4-semialdehyde + NADPH + H(+) [RHEA:15761]
  L-homoserine + NAD(+) = L-aspartate 4-semialdehyde + NADH + H(+) [RHEA:15757]
Step 2 of 4: aspartate-semialdehyde dehydrogenase (EC 1.2.1.11). Genes: asd (EQG68_00060, A0A4Q1L0X4)
  L-aspartate 4-semialdehyde + phosphate + NADP(+) = 4-phospho-L-aspartate + NADPH + H(+) [RHEA:24284]
Step 3 of 4: 4-hydroxy-tetrahydrodipicolinate synthase (EC 4.3.3.7). Genes: dapA (EQG68_07960, A0A4Q1KQ87)
  L-aspartate 4-semialdehyde + pyruvate = (2S,4S)-4-hydroxy-2,3,4,5-tetrahydrodipicolinate + H2O + H(+) [RHEA:34171]
Step 4 of 4: 4-hydroxy-tetrahydrodipicolinate reductase (EC 1.17.1.8). Genes: dapB (EQG68_12940, A0A4Q1KJ56)
  (S)-2,3,4,5-tetrahydrodipicolinate + NADP(+) + H2O = (2S,4S)-4-hydroxy-2,3,4,5-tetrahydrodipicolinate + NADPH + H(+) [RHEA:35331]
  (S)-2,3,4,5-tetrahydrodipicolinate + NAD(+) + H2O = (2S,4S)-4-hydroxy-2,3,4,5-tetrahydrodipicolinate + NADH + H(+) [RHEA:35323]

Sub-pathway: DL-2,6-diaminopimelate from LL-2,6-diaminopimelate
Step 1 of 1: diaminopimelate epimerase (EC 5.1.1.7). Genes: dapF (EQG68_12035, A0A4Q1KJW0)
  (2S,6S)-2,6-diaminopimelate = meso-2,6-diaminopimelate [RHEA:15393]

Sub-pathway: L-lysine from DL-2,6-diaminopimelate
Step 1 of 1: diaminopimelate decarboxylase (EC 4.1.1.20). Genes: lysA (EQG68_11870, A0A4Q1KL70)
  meso-2,6-diaminopimelate + H(+) = L-lysine + CO2 [RHEA:15101]
